DNA replication in Alginatibacterium sediminis

Class: Genetic information processing. Proteins placed by automatic annotation (unreviewed entries).

Member: ribonucleoside-diphosphate reductase (EC 1.17.4.1). Genes: DBZ36_12885 (A0A420EBT8)
  a 2'-deoxyribonucleoside 5'-diphosphate + [thioredoxin]-disulfide + H2O = a ribonucleoside 5'-diphosphate + [thioredoxin]-dithiol [RHEA:23252]
Other members. Genes: DBZ36_12880 (A0A420EBV1)
